MapMan bin: Protein modification > phosphorylation > TKL protein kinase superfamily > URK kinase families > protein kinase (URK-2)
Species: Medicago truncatula
Database: MapMan bin assignment (PLAZA 5.0)
Identifier: 18.4.1.29.2
Parent bin: Protein modification > phosphorylation > TKL protein kinase superfamily > URK kinase families

Genes assigned to this bin (1):
- Medtr6g007690
